spermine and spermidine degradation II

Organism: Zea mays Oh7B
Source: MaizeGDB_E2P2_Oh7B E2P2 pathway table (computationally predicted pathway/genome database)

Identifier: PWY-6440
Synonyms: polyamine degradation II
Pathway class: Spermine and Spermidine Degradation
Linked pathways: propane-1,3-diamine -> β-alanine biosynthesis I
Expected taxonomic range: Viridiplantae
Expected taxonomic range: Viridiplantae
References: PMID 1366693, 15064377, 16406305, 18583528

Summary (from the reference record of this pathway):
General Background Polyamines are widespread in both prokaryotes and eukaryotes, with spermine, spermidine, and putrescine being the most abundant ones. Polyamines play important roles in cell growth and differentiation, in response to abiotic stress such as potassium deficiency, osmotic shock, drought and salt stress, and in plant-pathogen interactions. In plants, polyamines can be degraded via two routes, the so-called terminal catabolic pathway and the back-conversion pathway. In both cases, H2O2 was produced as a by-product. In the terminal catabolic pathway, plant apoplastic polyamine oxidases (PAOs) oxidize spermine and spermidine to 1,3-diaminopropane, H2O2 and the corresponding aminoaldehydes. These compounds cannot be converted directly to other polyamines. Therefore, this route is referred to as the terminal catabolic pathway [PMID 16406305]. In the back-conversion pathway, polyamines are interconverted. The peroxisome-localized PAOs oxidize spermine to spermidine, and then oxidize spermidine to putrescine [PMID 18583528]. Putrescine can be further degraded by putrescine oxidase (see putrescine degradation IV). About This Pathway The terminal catabolic pathway has only been found in monocots. PAOs involved in this route have been characterized in maize, barley, millet, and oat [PMID 1366693]. The association of these PAOs with cell walls suggested they could play specific roles in apoplastic processes such as cell wall maturation and lignification, wound healing, and cell wall reinforcement during pathogen invasion. 1,3-diaminopropane formed from either spermine or spermidine, is a precursor in β-alanine biosynthesis I.

Reaction steps:
1. spermine + dioxygen + H2O => N-(3-aminopropyl)-4-aminobutanal + propane-1,3-diamine + hydrogen peroxide (EC 1.5.3.11; RXN-6421)
   enzyme: EC 1.5.3.11, encoded by Zm00038ab008620, Zm00038ab423750
2. N-(3-aminopropyl)-4-aminobutanal => 1-(3-aminopropyl)-pyrrolinium + H2O (RXN-6424; spontaneous)
3. 1-(3-aminopropyl)-pyrrolinium => H+ + 1,5-diazabicyclononane (RXN-6425; spontaneous)
4. spermidine + dioxygen + H2O => propane-1,3-diamine + 4-aminobutanal + hydrogen peroxide (EC 1.5.3.14; RXN-10747)
   no enzyme is linked to this step in the database
5. 4-aminobutanal <=> 1-pyrroline + H2O (EC 2.6.1.82; RXN-6423; spontaneous)

Genes (2): Zm00038ab008620, Zm00038ab423750
